# Protein homeostasis > ubiquitin-proteasome system > membrane-associated protein degradation > chloroplast-associated protein degradation (CHLORAD) > protein retrotranslocase (SP2)

Organism: Hordeum vulgare
Source: MapMan bin assignment (PLAZA 5.0)

Genes assigned to this bin (1):
- Horvu_MOREX_1H01G501200

Identifier: 19.2.4.3.2
Parent bin: Protein homeostasis > ubiquitin-proteasome system > membrane-associated protein degradation > chloroplast-associated protein degradation (CHLORAD)
